# RNA processing > RNA surveillance > exosome complex > associated co-factor activities > regulatory cofactor (RST1)

Organism: Quercus lobata
Source: MapMan bin assignment (PLAZA 5.0)

Genes assigned to this bin (1):
- RST1 (ARM repeat superfamily protein)

Identifier: 16.4.1.2.7
Parent bin: RNA processing > RNA surveillance > exosome complex > associated co-factor activities
